One subsystem of EMBL GEMs Maribacter stanieri DSM 19891, a genome-scale metabolic model of Maribacter stanieri DSM 19891: 3 reactions and 3 genes.
The model file names no subsystems; reactions are grouped by the subsystem or pathway that their identifiers have in BiGG, VMH, KEGG or MetaCyc, so a group may be only a fragment of its pathway.

- Formate [cytosol] + 2 Ferricytochrome c6 [periplasm] -> CO2 [cytosol] + H+ [cytosol] + 2 Ferrocytochrome c6 [periplasm]. Formate Dehydrogenase (ferrocytochrome c6) (periplasm), encoded by BM296_RS13040 [WP_091903476_1].
- Glycine + H2O + O2 -> Glyoxylate + Hydrogen peroxide + Ammonium in the cytosol. Glycine oxidase (EC 1.4.3.19, 1.4.3.3), encoded by BM296_RS07670 [WP_091902522_1].
- Glyoxylate + H2O + Nicotinamide adenine dinucleotide -> 2 H+ + Nicotinamide adenine dinucleotide - reduced + Oxalate in the cytosol. Glyoxylate oxidase, encoded by exaC [WP_091902606_1].

Genes: BM296_RS13040, exaC, BM296_RS07670

Subsystem: Glyoxylate and dicarboxylate metabolism